RNA degradation - Rhodococcus pyridinivorans SB3094
KEGG pathway rpy03018
Organism: Rhodococcus pyridinivorans SB3094 (Prokaryotes > Bacteria > Actinomycetota > Rhodococcus)
Projected from a reference pathway through KEGG orthologs, so not all of it need apply to this organism.
Class: Genetic Information Processing > Folding, sorting and degradation

The correct processing, quality control and turnover of cellular RNA molecules are critical to many aspects in the expression of genetic information. In eukaryotes, two major pathways of mRNA decay exist and both pathways are initiated by poly(A) shortening of the mRNA. In the 5' to 3' pathway, this is followed by decapping which then permits the 5' to 3' exonucleolytic degradation of transcripts. In the 3' to 5' pathway, the exosome, a large multisubunit complex, plays a key role. The exosome exists in archaeal cells, too. In bacteria, endoribonuclease E, a key enzyme involved in RNA decay and processing, organizes a protein complex called degradosome. RNase E or R interacts with the phosphate-dependent exoribonuclease polynucleotide phosphorylase, DEAD-box helicases, and additional factors in the RNA-degrading complex.

Genes
- Y013_00790: ribonuclease E [K08300; EC 3.1.26.12]
- eno (Y013_21695): enolase [K01689; EC 4.2.1.11]
- Y013_01350: polynucleotide phosphorylase [K00962; EC 2.7.7.8]
- Y013_23205: cold-shock protein [K05592; EC 5.6.2.7]
- Y013_00855: ATP-dependent DNA helicase RecQ [K03654; EC 5.6.2.4]
- Y013_02225: ATP-dependent DNA helicase RecQ [K03654; EC 5.6.2.4]
- Y013_24550: transcription termination factor Rho [K03628]
- Y013_01430: ribonuclease [K12574; EC 3.1.-.-]
- dnaK (Y013_10790): molecular chaperone DnaK [K04043]
- dnaK (Y013_14910): molecular chaperone DnaK [K04043]
- groEL (Y013_08275): molecular chaperone GroEL [K04077; EC 5.6.1.7]
- groEL (Y013_09960): molecular chaperone GroEL [K04077; EC 5.6.1.7]
- groEL (Y013_14080): molecular chaperone GroEL [K04077; EC 5.6.1.7]
- Y013_06645: polyphosphate kinase [K00937; EC 2.7.4.1]
- Y013_06505: polyphosphate kinase [K22468; EC 2.7.4.34]
- Y013_16400: poly(A) polymerase [K00974; EC 2.7.7.72, 3.1.3.-, 3.1.4.-]
